# RAP2.4 targets

Organism: Arabidopsis thaliana
Source: PlantRegMap

Targets with a motif in open or footprinted chromatin (478):
AT1G12150, AT2G45620, FT, MOS4, AT1G02190, TPR3, APX3, B120, WRKY23, AT3G60810, AT3G51644, AT5G66060, AT2G44500, AT4G24440, AT2G42320, AT1G56085, AT1G06630, AT5G25070, AT5G19875, PHT3;1, AT5G51260, LLG1, LKP2, AT5G03890, LD,
HUA2, CEV1, AT1G23830, AT3G04040, AT1G16480, AT4G36510, AT4G33467, AT1G77680, PUB8, AT1G77010, AT2G01070, AT4G33500, AT3G57540, LSF1, AGF1, AT5G45790, AT3G29305, AT2G26600, ATP-PRT1, AT3G53040, TOC1, AT5G37440, AT2G29679, DBR1, NHX5,
MSH3, LOX4, AT1G21770, TSK, AT5G43670, NRPE3B, AT3G02120, TET2, FRA1, MORF4, AT3G48880, AT1G16489, PAP8, AT5G42470, AT4G36550, AT1G29270, AT2G44770, ATSTE24, KNAT5, RPL18, AT3G15670, AT3G13230, BTF3, FLOT1, AT1G52720,
EXO84B, AT4G24370, ENODL19, PUP18, RUS2, AT3G09430, RID3, AT3G58270, AT5G18850, AT3G21755, AT1G34160, PHS1, AT5G66755, AT1G53785, AT5G57100, AT5G11720, AT5G39410, NET1D, PTR6, AT4G01310, AT1G01990, CMPG2, AT1G74470, AT3G26240, AT5G58620,
AT2G36300, MEE49, AT4G03140, IPK2BETA, AT2G22890, AT2G15960, LCD1, PRP39, AT3G19970, AT4G32600, CPNIFS, NHL1, TOM22-I, LEA7, TH1, AT1G62970, AT2G31410, AT5G52580, SLK1, AT3G60340, AGO10, AT1G53540, AT5G03030, AT4G28140, FDM3,
SDH1-1, AT2G39020, AT3G57062, NF-YB11, cpHsc70-2, AT5G10700, AT1G12160, AT3G59068, VPS20.2, AT4G28260, NAP7, AT4G27740, LEA, AT1G01970, AT4G38550, FKD1, bZIP44, AT2G42110, AT1G74390, NodGS, AT5G47660, AT4G15260, CAT6, AT5G58450, AT5G48655,
FH8, AT2G33000, TPI, TPR7, AT4G38140, AT4G10550, AT5G42090, AT5G01670, AT5G54720, AT3G06450, AT5G55508, SBP3, AT2G05790, AT2G29520, AT5G14680, AT1G70000, EIP9, NTMC2T5.2, AT1G54260, AT5G30495, AT3G13229, CSTF77, AT1G01350, TAS2, APRL6,
AT5G02870, AT4G27350, SHOT1, GAUT15, AT1G71730, UGT85A4, SIR, PDCB1, AT5G23027, AT5G63370, AT5G57391, TPR2, MSL3, AT1G71740, FAD7, RLK902, FBS1, AT1G10090, AT3G13880, AT1G12440, ST2B, ADF6, AT3G36659, AT1G55340, AT1G45165,
SK20, DI21, AT1G15420, AT4G12005, AT2G23070, AT4G00750, ACS8, MEE22, AT1G33290, AT4G22320, ELC, AT5G10710, ENODL18, AT1G21680, AT1G23750, AT4G29440, AT3G59450, AT5G16990, SDR5, AT5G13560, AT2G37200, AT5G02650, AT1G67328, AT4G19010, EDA10,
AT4G01570, FRI, AT1G02180, AT5G37750, AT2G42560, AT3G27640, AT5G13100, AT3G19630, FIP2, AT3G22600, FBS3, MORF1, AT5G01200, AT5G18770, AT3G44620, FZF, OPS, MUB4, AT4G30600, LRB1, AT1G03940, Hsp70b, AT2G43460, AT2G20920, NFU4,
ILL5, CKA3, UDG4, AT1G12423, AT5G63820, PPAN, AT2G47950, RHB1A, AHL22, AT5G18470, AT5G14050, AT4G22810, AT1G14590, AT5G01280, AT3G57060, AT5G25080, AT5G01780, AT1G65032, AT5G08050, ATSUV3, CYP96A9, AT4G39952, AT1G71528, AT3G62810, AT5G64650,
GR-RBP6, AT5G11650, AT1G24600, AT1G23140, AT5G01881, AT1G77880, AT4G33940, MAT3, AT5G09760, SECE1, AT5G18760, TSB2, APC1, AT4G37660, AT3G07910, FOLT1, SWP, RAB1C, NIMIN-2, AT3G24860, AT5G01070, MBD6, AT2G27480, PnsL2, PDE338,
APX6, EMB1674, HFR1, AT5G56880, MUR3, RHD3, CLE14, AT2G42240, AT3G09620, AT1G74400, CMT2, VMA10, AT4G36960, AT1G20270, PGPS2, XXT5, PRMT11, AT5G63830, AT4G28706, LOG1, AT4G35720, ERF53, CP29, AT3G11930, AT4G37520,
AT5G64735, MYB120, AT3G06455, AT4G03175, CRK3, AT3G09050, AT3G12502, AT5G23850, AT5G48730, AT1G31730, AT3G24180, PP2-A1, EIF3C, AT3G18291, FZL, AT5G48760, GATL5, AT1G30690, AT1G01910, AT5G54020, ATAF1, BPC3, SRF6, AT3G02065, AT2G34930,
AT3G51940, AT3G05220, AT3G51650, AT2G42230, AT1G64618, AT3G62422, AE7, AT4G32250, AT1G74370, HAL3A, AT5G54165, NAC3, FAP1, AT1G80745, UBQ7, AT3G18295, AT5G63350, AT3G22920, AT4G26980, AT4G00040, NAR1, UBC14, DAC, AT3G63070, AT2G15950,
GAPC1, AT1G51440, AT3G53370, emb2734, HAC5, AT3G09410, AT3G09040, AKRP, AT2G17670, AT3G18120, HDA9, AT4G29090, SNOR37-2, AT4G38940, ATP-PRT2, TFIIB, AT2G42650, AT2G05786, AT5G62580, BAM1, AT5G54170, AT3G59470, AT1G35610, KIWI, HSP93-III,
AT3G21215, AT5G44530, AT3G57630, PBD2, AT1G68300, NAC045, AGP9, AT1G75388, AT1G08950, AT2G38430, ChlAKR, CDC6, AT5G38130, AFP2, AT3G27865, AT5G55410, AT4G23840, AT4G14730, TEX1, AT5G52070, BZIP53, AtIPCS3, AT4G24380, AT2G01060, PRORP2,
ARCK1, AT3G21210, AT3G60805, IAA19, OPR2, HVA22D, AT1G77992, AT4G31290, AT5G28830, AT1G76185, AGL26, ATPD, AT4G18530, AT1G52710, FC2, AT2G21195, AT3G11165, ERF38, CYP705A13, AT1G01920, UCP3, AT1G19160, AT4G31875, AT4G20030, AT3G04732,
PDF2.5, MAML-4, AT4G03180, AT1G53780, AT1G16040, AT3G18210, AT4G38545, CP31B, EMB2786, CNGC10, MTM2, AT5G26710, UBP20, AT1G48170, DRB4, BBX8, PP2C5, AT4G26540, AGC1.5, AT1G21560, AT1G15870, AT1G02110, AOR, VSR5, AT4G09649,
AT1G15830, AT3G10680, AT5G58020

Transcription factor gene: AT1G78080
